Oxidative phosphorylation in Paracoccus laeviglucosivorans

Class: Energy metabolism. Proteins placed by automatic annotation (unreviewed entries).

Member: cytochrome-c oxidase (EC 7.1.1.9). Genes: SAMN06265221_101182 (A0A521AKE5), SAMN06265221_11933 (A0A521F9B7)
  4 Fe(II)-[cytochrome c] + O2 + 8 H(+)(in) = 4 Fe(III)-[cytochrome c] + 2 H2O + 4 H(+)(out) [RHEA:11436]
